Pathway: Benzoate degradation - Chelatococcus daeguensis
KEGG pathway cdq00362
Organism: Chelatococcus daeguensis (Prokaryotes > Bacteria > Alphaproteobacteria > Chelatococcus)
The steps and any description are KEGG's general ones. This genome's genes are matched to them by orthology.
Class: Metabolism > Xenobiotics biodegradation and metabolism

[Catechol ortho-cleavage, catechol => 3-oxoadipate (module M00568, partly present)]
1. Catechol => cis,cis-Muconate. Reaction R00817. No gene is listed for this step.
2. cis,cis-Muconate <=> (S)-5-Oxo-2,5-dihydrofuran-2-acetate (R06989, EC 5.5.1.1). Catalysed by muconate cycloisomerase: BOQ54_02980.
3. (S)-5-Oxo-2,5-dihydrofuran-2-acetate <=> 2-Oxo-2,3-dihydrofuran-5-acetate. Reaction R06990. No gene is listed for this step.
4. 2-Oxo-2,3-dihydrofuran-5-acetate => 3-Oxoadipate. 2-Oxo-2,3-dihydrofuran-5-acetate + H2O <=> 3-Oxoadipate (R02991, EC 3.1.1.24). Catalysed by 3-oxoadipate enol-lactonase: BOQ54_11895.

[Further reactions]
2-Hydroxy-2,4-pentadienoate => 4-Hydroxy-2-oxopentanoate. 2-Hydroxy-2,4-pentadienoate + H2O <=> 4-Hydroxy-2-oxopentanoate (R02601, EC 4.2.1.80). Catalysed by 2-keto-4-pentenoate hydratase: BOQ54_11025, BOQ54_04125.
2-Hydroxymuconate <=> gamma-Oxalocrotonate (R03966, EC 5.3.2.6). Catalysed by 4-oxalocrotonate tautomerase: BOQ54_12760.
3-Oxoadipyl-CoA => Succinyl-CoA + Acetyl-CoA. Succinyl-CoA + Acetyl-CoA <=> CoA + 3-Oxoadipyl-CoA (R00829, EC 2.3.1.174). Catalysed by 3-oxoadipyl-CoA thiolase: BOQ54_18980.
3,4-Dihydroxybenzoate => 3-Carboxy-cis,cis-muconate. 3,4-Dihydroxybenzoate + Oxygen <=> 3-Carboxy-cis,cis-muconate (R01631, EC 1.13.11.3). Catalysed by protocatechuate 3,4-dioxygenase, alpha subunit: BOQ54_18965; protocatechuate 3,4-dioxygenase, beta subunit: BOQ54_18960.
3-Carboxy-cis,cis-muconate => 2-Carboxy-2,5-dihydro-5-oxofuran-2-acetate. 2-Carboxy-2,5-dihydro-5-oxofuran-2-acetate <=> 3-Carboxy-cis,cis-muconate (R03307, EC 5.5.1.2). Catalysed by 3-carboxy-cis,cis-muconate cycloisomerase: BOQ54_18985.
2-Carboxy-2,5-dihydro-5-oxofuran-2-acetate <=> 2-Oxo-2,3-dihydrofuran-5-acetate. 2-Carboxy-2,5-dihydro-5-oxofuran-2-acetate <=> 2-Oxo-2,3-dihydrofuran-5-acetate + CO2 (R03470, EC 4.1.1.44). Catalysed by 4-carboxymuconolactone decarboxylase: BOQ54_18955.
4-Hydroxybenzoate <=> 3,4-Dihydroxybenzoate. 4-Hydroxybenzoate + Oxygen + NADPH + H+ <=> 3,4-Dihydroxybenzoate + NADP+ + H2O (R01298, EC 1.14.13.2). Catalysed by p-hydroxybenzoate 3-monooxygenase: BOQ54_18940.
3-Hydroxypimeloyl-CoA => 3-Oxopimeloyl-CoA. 3-Hydroxypimeloyl-CoA + NAD+ <=> 3-Oxopimeloyl-CoA + NADH + H+ (R05305, EC 1.1.1.35). Catalysed by 3-hydroxyacyl-CoA dehydrogenase / enoyl-CoA hydratase / 3-hydroxybutyryl-CoA epimerase: BOQ54_15840.
Glutaryl-CoA => Crotonoyl-CoA. Glutaryl-CoA + Electron-transferring flavoprotein <=> Crotonoyl-CoA + Reduced electron-transferring flavoprotein + CO2 (R02488, EC 1.3.8.6). Catalysed by glutaryl-CoA dehydrogenase: BOQ54_01215.
Crotonoyl-CoA => (S)-3-Hydroxybutanoyl-CoA. (S)-3-Hydroxybutanoyl-CoA <=> Crotonoyl-CoA + H2O (R03026, EC 4.2.1.17). Catalysed by enoyl-CoA hydratase: BOQ54_16800; 3-hydroxyacyl-CoA dehydrogenase / enoyl-CoA hydratase / 3-hydroxybutyryl-CoA epimerase: BOQ54_15840.
(S)-3-Hydroxybutanoyl-CoA => Acetoacetyl-CoA. (S)-3-Hydroxybutanoyl-CoA + NADP+ <=> Acetoacetyl-CoA + NADPH + H+ (R01976, EC 1.1.1.157). Catalysed by 3-hydroxybutyryl-CoA dehydrogenase: BOQ54_04295.
Acetoacetyl-CoA => Acetyl-CoA. 2 Acetyl-CoA <=> CoA + Acetoacetyl-CoA (R00238, EC 2.3.1.9). Catalysed by acetyl-CoA C-acetyltransferase: BOQ54_02355, BOQ54_02480, BOQ54_15845.
